Organism: Mycobacterium lehmannii. Proteins placed by automatic annotation (unreviewed entries).

Sub-pathway: sn-glycerol 3-phosphate from glycerol
Step 1 of 1: glycerol kinase (EC 2.7.1.30). Genes: glpK (AU192_22870, A0A101A1F7)
  glycerol + ATP = sn-glycerol 3-phosphate + ADP + H(+) [RHEA:21644]

Pathway: glycerol degradation via glycerol kinase pathway (polyol metabolism) in Mycobacterium lehmannii.
